# RNA processing > RNA homeostasis > mRNA deadenylation-dependent decay > XRN4-exoribonuclease cofactor (LARP1)

Organism: Oryza sativa Japonica Group
Source: MapMan bin assignment (MapMan store resource 541)

Genes assigned to this bin (1):
- LOC4324370 (la-related protein 1A)

Identifier: 16.4.3.4
Parent bin: RNA processing > RNA homeostasis > mRNA deadenylation-dependent decay
